Pyridoxal 5'-phosphate salvage in Arachidicoccus ginsenosidivorans

Class: Cofactor metabolism. Proteins placed by automatic annotation (unreviewed entries).

Sub-pathway: pyridoxal 5'-phosphate from pyridoxine 5'-phosphate
Step 1 of 1: pyridoxal 5'-phosphate synthase (EC 1.4.3.5). Genes: pdxH (FSB73_02435, A0A5B8VGJ5)
  pyridoxine 5'-phosphate + O2 = pyridoxal 5'-phosphate + H2O2 [RHEA:15149]
  pyridoxamine 5'-phosphate + O2 + H2O = pyridoxal 5'-phosphate + H2O2 + NH4(+) [RHEA:15817]
